Organism: Oryza sativa Japonica Group
Source: MapMan bin assignment (MapMan store resource 541)

Subgroup 1 (2):
LOC4333181, LOC4338750

Regulatory kinase (1):
- LOC4343450 (probable pyruvate, phosphate dikinase regulatory protein, chloroplastic)

MapMan bin: Carbohydrate metabolism > gluconeogenesis > pyruvate orthophosphate dikinase activity
Identifier: 3.10.2
Parent bin: Carbohydrate metabolism > gluconeogenesis
Child terms with annotated genes: Carbohydrate metabolism > gluconeogenesis > pyruvate orthophosphate dikinase activity > pyruvate orthophosphate dikinase (2); Carbohydrate metabolism > gluconeogenesis > pyruvate orthophosphate dikinase activity > regulatory pyruvate orthophosphate dikinase kinase (1)
